# Nutrient uptake > nitrogen assimilation > nitrate uptake system > nitrate transporter (NRT2)

Organism: Asparagus officinalis
Source: MapMan bin assignment (PLAZA 5.0)

Genes assigned to this bin (2):
- evm.TU.AsparagusV1_07.1848.V1.1
- evm.TU.AsparagusV1_07.1849.V1.1

Identifier: 25.1.2.5
Parent bin: Nutrient uptake > nitrogen assimilation > nitrate uptake system
